Organism: Lotus japonicus
Source: MapMan bin assignment (PLAZA 5.0)

Genes assigned to this bin (2):
- Lj3g0002836
- Lj3g0019416

MapMan bin: Carbohydrate metabolism > sucrose metabolism > biosynthesis > cytosolic triose-phosphate isomerase
Identifier: 3.1.2.1
Parent bin: Carbohydrate metabolism > sucrose metabolism > biosynthesis
